# Cell cycle organisation > DNA replication > elongation > DNA-tracking platform > PCNA sliding clamp loader complex > component RFC5

Organism: Sequoiadendron giganteum
Source: MapMan bin assignment (PLAZA 5.0)

Genes assigned to this bin (1):
- SEGI_11240

Identifier: 13.2.3.4.2.5
Parent bin: Cell cycle organisation > DNA replication > elongation > DNA-tracking platform > PCNA sliding clamp loader complex
